L-methionine biosynthesis via salvage pathway in Chelonobacter oris

Class: Amino-acid biosynthesis. Proteins placed by automatic annotation (unreviewed entries).

Sub-pathway: S-methyl-5-thio-alpha-D-ribose 1-phosphate from S-methyl-5'-thioadenosine (hydrolase route)
Step 1 of 2: adenosylhomocysteine nucleosidase (EC 3.2.2.9); methylthioadenosine nucleosidase (EC 3.2.2.16). Genes: mtnN (OA57_06130, A0A0A3AM55)
  S-methyl-5'-thioadenosine + H2O = 5-(methylsulfanyl)-D-ribose + adenine [RHEA:13617]
  S-adenosyl-L-homocysteine + H2O = S-(5-deoxy-D-ribos-5-yl)-L-homocysteine + adenine [RHEA:17805]
  5'-deoxyadenosine + H2O = 5-deoxy-D-ribose + adenine [RHEA:29859]

Sub-pathway: L-methionine from S-methyl-5-thio-alpha-D-ribose 1-phosphate
Step 1 of 6: S-methyl-5-thioribose-1-phosphate isomerase (EC 5.3.1.23). Genes: mtnA (OA57_08580, A0A0A3B956)
  5-(methylsulfanyl)-alpha-D-ribose 1-phosphate = 5-(methylsulfanyl)-D-ribulose 1-phosphate [RHEA:19989]
